Pathway: Riboflavin metabolism - Erwinia sp. E602
KEGG pathway erwe00740
Organism: Erwinia sp. E602 (Prokaryotes > Bacteria > Enterobacteria > Erwinia)
Genes are placed on KEGG's reference pathway by orthology. The organism may not use every step.
Class: Metabolism > Metabolism of cofactors and vitamins

[Riboflavin biosynthesis, plants and bacteria, GTP => riboflavin/FMN/FAD (module M00125, complete in this genome)]
Step 1: GTP => 2,5-Diamino-6-(5-phospho-D-ribosylamino)pyrimidin-4(3H)-one. GTP + 4 H2O <=> Formate + 2,5-Diamino-6-(5-phospho-D-ribosylamino)pyrimidin-4(3H)-one + 2 Orthophosphate (R00425, EC 3.5.4.25). Catalysed by GTP cyclohydrolase II: ribA (GKQ23_12790).
Step 2: 2,5-Diamino-6-(5-phospho-D-ribosylamino)pyrimidin-4(3H)-one => 5-Amino-6-(5'-phosphoribosylamino)uracil. 2,5-Diamino-6-(5-phospho-D-ribosylamino)pyrimidin-4(3H)-one + H2O <=> 5-Amino-6-(5'-phosphoribosylamino)uracil + Ammonia (R03459, EC 3.5.4.26). Catalysed by diaminohydroxyphosphoribosylaminopyrimidine deaminase / 5-amino-6-(5-phosphoribosylamino)uracil reductase: ribD (GKQ23_18710).
Step 3: 5-Amino-6-(5'-phosphoribosylamino)uracil => 5-Amino-6-(5'-phospho-D-ribitylamino)uracil. 5-Amino-6-(5'-phospho-D-ribitylamino)uracil + NADP+ <=> 5-Amino-6-(5'-phosphoribosylamino)uracil + NADPH + H+ (R03458, EC 1.1.1.193). Catalysed by diaminohydroxyphosphoribosylaminopyrimidine deaminase / 5-amino-6-(5-phosphoribosylamino)uracil reductase: ribD.
Step 4: 5-Amino-6-(5'-phospho-D-ribitylamino)uracil => 5-Amino-6-(1-D-ribitylamino)uracil. 5-Amino-6-(5'-phospho-D-ribitylamino)uracil + H2O <=> 5-Amino-6-(1-D-ribitylamino)uracil + Orthophosphate (R07280, EC 3.1.3.104). Catalysed by FMN hydrolase / 5-amino-6-(5-phospho-D-ribitylamino)uracil phosphatase: yigB (GKQ23_22435).
Step 5: New starting compound: D-Ribulose 5-phosphate => L-3,4-Dihydroxybutan-2-one 4-phosphate. D-Ribulose 5-phosphate <=> L-3,4-Dihydroxybutan-2-one 4-phosphate + Formate (R07281, EC 4.1.99.12). Catalysed by 3,4-dihydroxy 2-butanone 4-phosphate synthase: ribB (GKQ23_04320).
Step 6: 5-Amino-6-(1-D-ribitylamino)uracil + L-3,4-Dihydroxybutan-2-one 4-phosphate => 6,7-Dimethyl-8-(D-ribityl)lumazine. 5-Amino-6-(1-D-ribitylamino)uracil + L-3,4-Dihydroxybutan-2-one 4-phosphate <=> 6,7-Dimethyl-8-(D-ribityl)lumazine + 2 H2O + Orthophosphate (R04457, EC 2.5.1.78). Catalysed by 6,7-dimethyl-8-ribityllumazine synthase: GKQ23_12115, ribE (GKQ23_18705).
Step 7: 6,7-Dimethyl-8-(D-ribityl)lumazine => Riboflavin. 2 6,7-Dimethyl-8-(D-ribityl)lumazine <=> Riboflavin + 5-Amino-6-(1-D-ribitylamino)uracil (R00066, EC 2.5.1.9). Catalysed by riboflavin synthase: GKQ23_11250.
Step 8: Riboflavin => FMN. ATP + Riboflavin <=> ADP + FMN (R00549, EC 2.7.1.26). Catalysed by riboflavin kinase / FMN adenylyltransferase: ribF (GKQ23_20210).
Step 9: FMN => FAD. ATP + FMN <=> Diphosphate + FAD (R00161, EC 2.7.7.2). Catalysed by riboflavin kinase / FMN adenylyltransferase: ribF.

[Further reactions]
* FMN => Riboflavin. FMN + H2O <=> Riboflavin + Orthophosphate (R00548, EC 3.1.3.102, 3.1.3.2). Catalysed by 4-phytase / acid phosphatase: GKQ23_18760; acid phosphatase (class A): GKQ23_19565; FMN hydrolase / 5-amino-6-(5-phospho-D-ribitylamino)uracil phosphatase: yigB.
* Riboflavin => Reduced riboflavin. Reduced riboflavin + NADP+ <=> Riboflavin + NADPH + H+ (R05707, EC 1.5.1.41). Catalysed by NAD(P)H-flavin reductase: GKQ23_22305.
* FMN => Reduced FMN. Reduced FMN + NAD+ <=> FMN + NADH + H+ (R05705, EC 1.5.1.36, 1.5.1.39, 1.5.1.41). Catalysed by flavin reductase (NADH): hpaC (GKQ23_00505); NAD(P)H-flavin reductase: GKQ23_22305; FMN reductase [NAD(P)H]: GKQ23_14540.
* Dimethylallyl phosphate + Reduced FMN => Prenylated FMNH2. Dimethylallyl phosphate + Reduced FMN <=> Prenylated FMNH2 + Orthophosphate (R11225, EC 2.5.1.129). Catalysed by flavin prenyltransferase: GKQ23_08125.
* FMN => Reduced FMN. Reduced FMN + NADP+ <=> FMN + NADPH + H+ (R05706, EC 1.5.1.38, 1.5.1.39). Catalysed by FMN reductase: ssuE (GKQ23_16155); FMN reductase [NAD(P)H]: GKQ23_14540.
* Riboflavin => Reduced riboflavin. Reduced riboflavin + NAD+ <=> Riboflavin + NADH + H+ (R09750, EC 1.5.1.36, 1.5.1.41). Catalysed by flavin reductase (NADH): hpaC; NAD(P)H-flavin reductase: GKQ23_22305.
* FAD => FADH2. FADH2 + NAD+ <=> FAD + NADH + H+ (R09748, EC 1.5.1.36). Catalysed by flavin reductase (NADH): hpaC.
* Dimethylallyl diphosphate => Dimethylallyl phosphate. Dimethylallyl diphosphate + H2O <=> Dimethylallyl phosphate + Orthophosphate (R12896, EC 3.6.1.-). Catalysed by ADP-ribose diphosphatase: GKQ23_04345; phosphatase NudJ: GKQ23_09900.
* Prenol => Dimethylallyl phosphate. Prenol + ATP <=> Dimethylallyl phosphate + ADP (R12897, EC 2.7.1.-). Catalysed by hydroxyethylthiazole kinase: thiM (GKQ23_08965).

[Modules complete in this genome]
* Riboflavin biosynthesis, plants and bacteria, GTP => riboflavin/FMN/FAD (M00125)
